A KEGG organism pathway
Organism: Roseomonas sp. FDAARGOS_362 (Prokaryotes > Bacteria > Alphaproteobacteria > Roseomonas)
Derived from the reference map by orthology, which does not show that the pathway is active here.

Interactions and regulation (reference wiring, genes placed by orthology):
CTJ15_12220 [iscS]/CTJ15_12225 [iscS] activates sseA.
CTJ15_12220 [iscS]/CTJ15_12225 [iscS] activates CTJ15_15505 [tusA]/CTJ15_10155 [tusA].
moaD/CTJ15_21350 [moaD] binds CTJ15_04875 [moeB]/CTJ15_21355 [moeZR].
moaD/CTJ15_21350 [moaD] activates CTJ15_22260 [MOCS2B].
CTJ15_12220 [iscS]/CTJ15_12225 [iscS] activates CTJ15_04875 [moeB]/CTJ15_21355 [moeZR].

Genes:
CTJ15_12220: aminotransferase class V-fold PLP-dependent enzyme [K04487; EC 2.8.1.7]
CTJ15_12225: cysteine desulfurase [K04487; EC 2.8.1.7]
sseA (CTJ15_06765): 3-mercaptopyruvate sulfurtransferase [K01011; EC 2.8.1.1, 2.8.1.2]
CTJ15_15505: sulfurtransferase TusA family protein [K04085; EC 2.8.1.-]
CTJ15_10155: sulfurtransferase TusA family protein [K04085; EC 2.8.1.-]
CTJ15_12205: tRNA 2-thiouridine(34) synthase MnmA [K00566; EC 2.8.1.13]
CTJ15_22260: molybdenum cofactor biosynthesis protein MoaE [K03635; EC 2.8.1.12]
CTJ15_11735: GTP 3',8-cyclase MoaA [K03639; EC 4.1.99.22]
moaD (CTJ15_22265): molybdopterin converting factor subunit 1 [K03636]
CTJ15_21350: molybdopterin synthase sulfur carrier subunit [K03636]
CTJ15_04875: adenylyltransferase [K21029; EC 2.7.7.80]
CTJ15_21355: molybdenum cofactor biosynthesis protein MoeB [K21147; EC 2.7.7.80, 2.7.7.-, 2.8.1.11, 2.8.1.-]
moaC (CTJ15_08355): cyclic pyranopterin monophosphate synthase MoaC [K03637; EC 4.6.1.17]
moaB (CTJ15_21435): molybdenum cofactor biosynthesis protein B [K03638; EC 2.7.7.75]
thiS (CTJ15_06200): thiamine biosynthesis protein ThiS [K03154]

Name of this pathway: Sulfur relay system - Roseomonas sp. FDAARGOS_362
KEGG pathway ros04122
Class: Genetic Information Processing > Folding, sorting and degradation
